# maker-scaffold02799-snap-gene-0.24 targets (part 2 of 2)

Organism: Castanea mollissima
Source: PlantRegMap

Genes with the motif in their promoter, continued:
g31316, g46561, g61685, g26478, g9921, g61507, g15865, g75309, g66631, g27715, g52883, g19521, g70230, g409, g45486, maker-scaffold00366-snap-gene-0.36, g53714, g48697, g6948, g54343, g21220, g64771, maker-scaffold01721-augustus-gene-0.22, snap_masked-scaffold11786-abinit-gene-0.1, maker-scaffold01256-snap-gene-0.32,
g42761, augustus_masked-scaffold00474-abinit-gene-0.5, g52467, g33400, g3896, g45360, g6451, g25940, maker-scaffold18125-snap-gene-0.2, g72491, maker-scaffold02559-snap-gene-0.29, maker-scaffold00216-snap-gene-1.31, g20413, g57865, g76691, g25240, maker-scaffold05329-augustus-gene-0.14, g58443, maker-scaffold06547-augustus-gene-0.16, g71582, g13522, g10990, g47476, g55571, g64907,
g3362, g50248, augustus_masked-scaffold06506-abinit-gene-0.2, g54653, g42011, g10616, g47607, g36632, maker-scaffold01403-snap-gene-0.33, g40945, g6732, g70638, g28603, g23534, augustus_masked-scaffold00150-abinit-gene-1.7, g64184, g4611, g66048, maker-scaffold38807-augustus-gene-0.2, g37979, g49735, maker-scaffold04341-augustus-gene-0.19, g40511, g5148, maker-scaffold02908-augustus-gene-0.23,
g26679, maker-scaffold05143-augustus-gene-0.16, g45037, g3626, g73076, g57255, g35204, g9928, g56670, maker-scaffold01309-augustus-gene-0.31, g29959, snap_masked-scaffold05026-abinit-gene-0.11, g8795, g33527, g79962, g55443, g68783, g53699, maker-scaffold02288-augustus-gene-0.33, g6072, g51763, g54518, g6017, g4917, g60464,
g4792, g73123, g26078, g30632, g58080, g62397, g65153, g24994, g60104, g7217, g2889, g46732, g17447, g76568, g5681, g51399, maker-scaffold14507-augustus-gene-0.7, g35702, g68301, g76429, augustus_masked-scaffold11343-abinit-gene-0.1, augustus_masked-scaffold00665-abinit-gene-0.9, g68579, g2966, snap_masked-scaffold05808-abinit-gene-0.14,
maker-scaffold17264-snap-gene-0.8, g62763, g77152, g66423, g75098, g68398, maker-scaffold01725-augustus-gene-0.29, g19752, g59439, g72023, g51261, augustus_masked-scaffold04837-abinit-gene-0.4, g52764, g37333, g67028, g46177, augustus_masked-scaffold01488-abinit-gene-0.14, g8266, maker-scaffold01048-augustus-gene-0.26, augustus_masked-scaffold33831-abinit-gene-0.1, g30183, g685, g63569, g25669, g35744,
maker-scaffold19255-augustus-gene-0.3, augustus_masked-scaffold00345-abinit-gene-0.2, g66568, maker-scaffold03040-snap-gene-0.20, g55276, g61943, maker-scaffold12408-snap-gene-0.3, g40824, snap_masked-scaffold04150-abinit-gene-0.9, g19162, g6861, g50500, g10765, maker-scaffold05789-snap-gene-0.17, g60012, g65791, g26322, g621, g30403, maker-scaffold00414-snap-gene-1.17, g1173, g67095, g59662, augustus_masked-scaffold00114-abinit-gene-0.13, g61983,
g42811, g40131, g75270, g55550, g35946, g4289, g21881, g49078, g55728, g32854, maker-scaffold00115-snap-gene-0.52, augustus_masked-scaffold39233-abinit-gene-0.0, g46206, g10976, g29129, g31136, g46377, g64390, g48116, g39847, g73979, g72202, g15414, augustus_masked-scaffold22926-abinit-gene-0.1, maker-scaffold15870-augustus-gene-0.6,
g25783, g42081, snap_masked-scaffold05308-abinit-gene-0.14, g14531, g41273, g44701, g50966, maker-scaffold02425-snap-gene-0.24, maker-scaffold01916-augustus-gene-0.17, g6535, maker-scaffold02563-augustus-gene-0.14, g32604, maker-scaffold04999-snap-gene-0.26, g56446, g80053, augustus_masked-scaffold06321-abinit-gene-0.6, g71156, g21608, maker-scaffold16651-augustus-gene-0.9, g6828, g2970, maker-scaffold12551-snap-gene-0.6, g26019, g34345, g43926,
g36918, snap_masked-scaffold00564-abinit-gene-0.19, g78583, g16547, augustus_masked-scaffold06478-abinit-gene-0.0, g443, g40861, g71056, augustus_masked-scaffold04900-abinit-gene-0.13, g69955, g2990, g71476, g11695, maker-scaffold04325-augustus-gene-0.6, g62019, g13822, g1640, snap_masked-scaffold01076-abinit-gene-0.24, g70177, g39830, g4464, g56650, g44700, g16988, maker-scaffold16216-augustus-gene-0.6,
g58350, g71008, g73955, g38916, g76885, g80268, g13722, g4854, g44782, g39325, g32716, augustus_masked-scaffold00184-abinit-gene-0.3, g8577, g69212, g9449, maker-scaffold05373-augustus-gene-0.12, g18405, g61293, g63786, maker-scaffold05857-augustus-gene-0.13, g57528, maker-scaffold06650-snap-gene-0.20, augustus_masked-scaffold00903-abinit-gene-0.14, g68379, maker-scaffold11187-augustus-gene-0.12,
maker-scaffold00286-augustus-gene-0.28, g5285, g68043, g70297, g51794, g9223, g71358, g22444, g65971, g62438, g56887, g73361, g5785, g20340, g64717, maker-scaffold15045-augustus-gene-0.2, g70036, g17312, g29130, g12050, g48367, g39270, augustus_masked-scaffold24683-abinit-gene-0.2, g26557, g25227,
g56161, g77862, g44822, g63760, g32112, g58473, g66829, g14402, g72337, g49107, g38057, g3496, g78790, g17390, maker-scaffold02753-augustus-gene-0.25, g53577, g66807, g51288, g55251, g73003, g68855, g10398, g20688, g20561, g32899,
g10210, g73353, g4980, augustus_masked-scaffold04655-abinit-gene-0.4, maker-scaffold10460-snap-gene-0.13, g46510, g52065, g34856, g28502, g63656, g382, g59076, g19574, g54118, augustus_masked-scaffold00037-abinit-gene-1.21, g1695, g52955, g1735, g39805, g69831, g24734, augustus_masked-scaffold17563-abinit-gene-0.0, g42640, g61826, g7309,
g43815, g17714, g21455, g56624, maker-scaffold01999-snap-gene-0.18, g21324, g47981, maker-scaffold08467-snap-gene-0.9, g64946, maker-scaffold11243-augustus-gene-0.4, g63257, maker-scaffold28256-augustus-gene-0.2, g22108, g19248, g14976, g75640, augustus_masked-scaffold05238-abinit-gene-0.3, g27904, maker-scaffold00995-snap-gene-0.38, g14043, g20039, maker-scaffold10218-snap-gene-0.8, g8263, maker-scaffold09199-snap-gene-0.13, g58218,
g14473, maker-scaffold10102-snap-gene-0.8, g31229, g67791, g68174, maker-scaffold17721-snap-gene-0.4, g43052, g42278, g4561, g33478, g38117, g37089, augustus_masked-scaffold01070-abinit-gene-0.20, g12215, g10402, g49290, g9310, maker-scaffold01143-augustus-gene-0.37, maker-scaffold05702-snap-gene-0.17, g34192, g14294, g74965, maker-scaffold15425-augustus-gene-0.4, g33252, g74559,
g42365, maker-scaffold11229-augustus-gene-0.6, g29090, augustus_masked-scaffold19969-abinit-gene-0.0, g5898, g15473, g70476, g35569, augustus_masked-scaffold00134-abinit-gene-1.2, g78861, g49061, maker-scaffold24313-snap-gene-0.5, g43610, g17204, g29249, g4583, g77200, g64498, g32186, g21483, g68743, maker-scaffold04148-augustus-gene-0.17, g77683, g73719, maker-scaffold09837-augustus-gene-0.15,
g18178, g53488, g34840, maker-scaffold18376-snap-gene-0.4, g43992, g1418, g10912, augustus_masked-scaffold28594-abinit-gene-0.0, g78847, maker-scaffold01373-augustus-gene-0.36, g56652, g10297, g12185, g4229, g1367, g60965, maker-scaffold01006-snap-gene-0.24, g73904, g18903, maker-scaffold02803-snap-gene-0.20, g35635, g24760, g19357, augustus_masked-scaffold00661-abinit-gene-0.9, g50247,
g12116, g59770, g72733, g72422, g30155, g60221, g41111, augustus_masked-scaffold01457-abinit-gene-0.2, g73331, g55996, g39503, g56743, g71120, g56577, g32980, g34821, g30295, maker-scaffold03055-augustus-gene-0.21, g19079, g75210, g77150, g74944, g18248, maker-scaffold03156-snap-gene-0.30, g35363,
augustus_masked-scaffold02071-abinit-gene-0.0, g11564, g17049, g6870, g55636, g54845, g8991, g66507, g59471, g54249, augustus_masked-scaffold04511-abinit-gene-0.7, g40155, g10582, g63105, maker-scaffold12944-augustus-gene-0.4, g26482, g58997, g38915, g74981, g61436, g62921, g76437, g37413, g10787, g70699,
g17046, g29340, g65813, g50639, g35283, g58104, g19944, g15034, maker-scaffold00915-augustus-gene-0.27, g68784, g67901, g52298, g77508, g41361, g17559, g54919, g65751, g29303, maker-scaffold00370-snap-gene-0.44, maker-scaffold06596-snap-gene-0.17, g10123, g72884, g78582, g43931, maker-scaffold03621-augustus-gene-0.25,
g66929, augustus_masked-scaffold36852-abinit-gene-0.0, g70671, g54733, g61860, g66135, g43566, g31969, g31859, g70981, g12708, g55951, g64732, augustus_masked-scaffold15257-abinit-gene-0.1, g10114, g23716, maker-scaffold15818-augustus-gene-0.4, snap_masked-scaffold00674-abinit-gene-0.19, g57894, g66986, g17573, g11252, g2989, g34317, augustus_masked-scaffold04327-abinit-gene-0.9,
g55773, maker-scaffold00749-snap-gene-0.31, maker-scaffold00041-augustus-gene-1.29, g65438, g42544, maker-scaffold14744-snap-gene-0.6, augustus_masked-scaffold00327-abinit-gene-0.8, g71259, g67170, g63848, g39657, g63407, g12364, g47818, g26214, g4361, g48432, maker-scaffold10425-snap-gene-0.9, g30751, g61120, maker-scaffold01684-snap-gene-0.34, maker-scaffold05282-augustus-gene-0.18, snap_masked-scaffold01333-abinit-gene-0.11, maker-scaffold00003-augustus-gene-0.40, g46925,
g8621, g42225, g44616, g41923, g38563, g68970, g36899, snap_masked-scaffold00136-abinit-gene-1.12, maker-scaffold04889-augustus-gene-0.25, g15781, g73117, g72135, g1799, g76835, g45121, maker-scaffold01339-augustus-gene-0.37, g51406, maker-scaffold01590-snap-gene-0.50, g37239, g72197, g31247, g54258, g55868, g72360, g57548,
g58132, g6534, g44727, g5749, g1602, g11427, maker-scaffold12591-augustus-gene-0.5, g3778, g12298, g74740, g71284, g76735, g12607, maker-scaffold00417-augustus-gene-0.26, g59077, g75335, g71756, g13341, g47970, maker-scaffold02868-snap-gene-0.20, g50637, g58698, g8674, g59284, g8307,
g17544, g34346, g68080, g15544, g57378, g7536, g51714, g43898, snap_masked-scaffold05909-abinit-gene-0.10, g73916, g65911, g29496, g18177, g71740, g35868, g70340, g39468, g49816, g42286, maker-scaffold00988-augustus-gene-0.38, g53986, g73295, g9227, g76380, g57164,
g17094, g57146, g15701, g52484, g3283, g78092, g77354, augustus_masked-scaffold08589-abinit-gene-0.1, g29692, g63743, g59139, g60722, g59671, g43035, g50633, maker-scaffold02115-augustus-gene-0.16, g12823, g73850, g60649, g73792, g23882, g7337, g31256, snap_masked-scaffold02386-abinit-gene-0.10, g15586,
g66347, g3715, g22965, g74505, g43581, g62730, g24755, g4437, g70989, g76925, g17311, g55113, g71354, g27528, maker-scaffold15270-augustus-gene-0.5, g22171, g65966, g67857, g12232, g27779, g53203, g42974, snap_masked-scaffold30598-abinit-gene-0.0, g8280, g72694,
g49330, g44883, g66861, g55878, g33066, g35063, g11769, g58348, maker-scaffold00085-snap-gene-1.49, g32226, g61536, g69325, g27710, g12234, g70497, g66867, g47522, g24471, g63315, g5834, g59088, augustus_masked-scaffold03448-abinit-gene-0.0, g21770, g17691, maker-scaffold03706-snap-gene-0.21,
g62591, g41394, g33374, g10381, g28210, g48653, maker-scaffold03244-augustus-gene-0.18, g19860, g80080, maker-scaffold00350-snap-gene-0.32, g73605, g37311, g60044, g72458, g51384, g32425, g33283, g40125, g32029, g13352, g36305, g50179, g17154, g19502, maker-scaffold09046-augustus-gene-0.3,
g30672, g23053, g43849, augustus_masked-scaffold03700-abinit-gene-0.1, g50298, maker-scaffold04279-augustus-gene-0.24, g61787, g9180, g50615, g18382, maker-scaffold00639-augustus-gene-0.43, g46179, g1399, g23962, g28988, g65151, g69617, g11038, g29028, g16111, g63094, g28812, g78488, g39474, g58441,
maker-scaffold00503-augustus-gene-0.39, g50855, g69062, g42611, maker-scaffold15989-augustus-gene-0.9, g33842, maker-scaffold06132-snap-gene-0.8, g19644, g35210, g76163, g12924, g31090, g17700, maker-scaffold05822-snap-gene-0.9, g71130, g1693, g47409, g62319, g71648, g60004, maker-scaffold31068-augustus-gene-0.2, g71286, g72558, g49408, g73257,
g57864, g6631, g8155, snap_masked-scaffold04979-abinit-gene-0.6, g9729, g41334, g52584, g27100, maker-scaffold11142-augustus-gene-0.12, g428, g46502, g68694, snap_masked-scaffold03913-abinit-gene-0.13, g32003, augustus_masked-scaffold05529-abinit-gene-0.3, g32048, g73481, g33685, g17692, g31278, g31748, g55299, maker-scaffold08423-snap-gene-0.14, g69081, g28780,
g4050, augustus_masked-scaffold16005-abinit-gene-0.0, g23073, g29999, g84, g39033, snap_masked-scaffold01902-abinit-gene-0.10, g8714, g22299, g44940, g27123, g15221, g30346, g46903, g3188, g7091, g44866, g3628, g31551, augustus_masked-scaffold01573-abinit-gene-0.13, g62743, g69588, g59283, maker-scaffold03609-snap-gene-0.18, augustus_masked-scaffold00489-abinit-gene-0.13,
g16330, g67728, g22717, g65847, g54264, g67664, g38764, g42172, g60043, snap_masked-scaffold17230-abinit-gene-0.2, g13777, g41614, g77962, g30297, g31059, g66599, g34948, g46074, g43270, g70996, g60062, g65906, g41837, g70242, g38621,
g5752, g29598, g26060, g62851, g39731, g62176, g60431, g45239, g51372, g40724, g22907, g43850, g71789, g2697, g41807, g64297, g36483, augustus_masked-scaffold06270-abinit-gene-0.3, g70899, snap_masked-scaffold00002-abinit-gene-3.21, g57972, maker-scaffold00691-snap-gene-0.27, g77396, augustus_masked-scaffold07760-abinit-gene-0.2, g35123,
g33147, g15012, g5991, augustus_masked-scaffold19716-abinit-gene-0.1, maker-scaffold02511-augustus-gene-0.12, g28125, augustus_masked-scaffold32815-abinit-gene-0.0, g15461, g25662, maker-scaffold11012-augustus-gene-0.4, g1566, g60999, g44981, g1955, augustus_masked-scaffold00931-abinit-gene-0.6, g36619, g3772, g41116, g48560, maker-scaffold08811-augustus-gene-0.6, g37728, snap_masked-scaffold02234-abinit-gene-0.21, g78884, maker-scaffold04931-augustus-gene-0.11, g31661,
g59661, g7037, g6345, g59228, g13349, g38588, g2314, g38532, g79446, g46181, g30406, g74972, g44513, g52623, maker-scaffold00727-augustus-gene-0.41, g63279, g72028, augustus_masked-scaffold05270-abinit-gene-0.0, g60242, g56750, g361, g66687, g69358, g46985, g7695,
g36652, g36198, g43485, g55408, g10030, g38957, maker-scaffold00645-augustus-gene-0.38, g51869, g71071, maker-scaffold12471-augustus-gene-0.11, snap_masked-scaffold00460-abinit-gene-0.19, maker-scaffold02096-augustus-gene-0.22, g7970, g10969, g50810, maker-scaffold02471-snap-gene-0.33, augustus_masked-scaffold22845-abinit-gene-0.0, augustus_masked-scaffold01102-abinit-gene-0.9, g25131, g58283, g56189, g30257, maker-scaffold02082-snap-gene-0.21, g57248, g14073,
maker-scaffold01164-augustus-gene-0.31, g65857, g54958, g80185, snap_masked-scaffold19718-abinit-gene-0.3, g41868, g30305, maker-scaffold00024-augustus-gene-2.21, g72353, g64518, augustus_masked-scaffold08032-abinit-gene-0.0, g77108, g27938, g55567, g68382, maker-scaffold10750-snap-gene-0.7, g47285, maker-scaffold00143-augustus-gene-0.31, g8481, maker-scaffold01214-augustus-gene-0.34, maker-scaffold36219-augustus-gene-0.2, augustus_masked-scaffold00102-abinit-gene-1.2, maker-scaffold00152-snap-gene-1.26, g52704, g7097,
g63655, g3179, g79525, g73077, g11853, g79865, g75253, g57926, g70904, g70546, maker-scaffold14134-augustus-gene-0.5, snap_masked-scaffold23813-abinit-gene-0.1, g6409, g35790, g27252, maker-scaffold30875-augustus-gene-0.2, g45861, augustus_masked-scaffold02468-abinit-gene-0.3, g11166, maker-scaffold02203-augustus-gene-0.24, g47232, g72799, g32000, g31008, g20611,
g69927, g14130, maker-scaffold01750-augustus-gene-0.33, g21138, g53961, g11734, snap_masked-scaffold01571-abinit-gene-0.7, snap_masked-scaffold01327-abinit-gene-0.18, g10178, g68443, g37587, g3907, g5186, g63331, g43794, g50271, g37035, augustus_masked-scaffold18422-abinit-gene-0.1, g31027, g50540, g69992, augustus_masked-scaffold02965-abinit-gene-0.4, g41549, g53248, g76365,
g42023, g23708, g31233, g4528, g34089, snap_masked-scaffold00180-abinit-gene-0.16, g65490, g4739, g31707, g30225, g34219, g18751, g7693, g54896, maker-scaffold00859-snap-gene-0.55, g71886, g75216, g53314, g32063, g75298, g22998, g9784, g3137, g46991, augustus_masked-scaffold37328-abinit-gene-0.0,
g6897, g29750, g10056, g54981, augustus_masked-scaffold01070-abinit-gene-0.2, g9789, g48433, g1005, g35825, g55139, maker-scaffold00563-augustus-gene-0.17, g53069, augustus_masked-scaffold33771-abinit-gene-0.0, g78940, g30147, g17330, g33651, g6577, g64763, g29885, g29898, g60071, g49922, g78818, g69059,
g62900, g77162, g58031, g27916, g33526, g56826, g22647, g74563, g23232, g36008, g30132, g43168, g27364, g33047, g15836, g63687, g14810, maker-scaffold04670-augustus-gene-0.16, g50056, g77059, g35563, g30635, maker-scaffold10546-snap-gene-0.13, g34954, g40310,
g44393, g39219, g9225, g26230, g72262, snap_masked-scaffold04584-abinit-gene-0.6, g66191, g53982, g22864, g57944, g76582, g56476, g42133, maker-scaffold02216-augustus-gene-0.18, g73029, g57322, g66406, g1257, maker-scaffold00811-snap-gene-0.43, g13563, g23880, g15766, g69427, maker-scaffold09472-augustus-gene-0.11, g8248,
g38494, g109, augustus_masked-scaffold06989-abinit-gene-0.0, g79622, g8759, g17027, g57690, g20023, g40572, g37071, g75544, g35522, g57920, maker-scaffold03375-augustus-gene-0.12, maker-scaffold01378-snap-gene-0.29, maker-scaffold03270-augustus-gene-0.18, maker-scaffold37042-augustus-gene-0.2, g56580, maker-scaffold02289-augustus-gene-0.29, g73063, g73687, g47401, maker-scaffold12417-snap-gene-0.8, g23484, g18353,
g65480, maker-scaffold01377-augustus-gene-0.27, snap_masked-scaffold08364-abinit-gene-0.9, g115, snap_masked-scaffold39606-abinit-gene-0.1, g40338, g36571, g63320, snap_masked-scaffold00671-abinit-gene-0.31, g62916, g54074, g78831, g57258, g70978, g40004, g14702, g54791, g73901, g49843, g66368, maker-scaffold01305-augustus-gene-0.20, g66992, maker-scaffold01815-augustus-gene-0.26, g6532, g52886,
g43277, g24215, g62376, g22863, g28491, g68598, g50539, g67280, g23440, g29078, g7671, g59356, g34486, g72596, g9808, g65914, g46053, g19872, g25730, g33924, g8177, snap_masked-scaffold01074-abinit-gene-0.20, g45617, g66485, g2491,
g7124, g35968, g33125, g59483, g50266, g63492, maker-scaffold00361-augustus-gene-0.20, g24757, g78034, g69428, g8204, g15788, g74844, maker-scaffold02352-snap-gene-0.22, g52585, g69040, g7336, g18734, g36128, maker-scaffold05869-augustus-gene-0.20, augustus_masked-scaffold01186-abinit-gene-0.1, g33289, g63141, g54926, g76797,
augustus_masked-scaffold01772-abinit-gene-0.0, g39058, g63470, g70339, g45184, g37506, g75489, g58551, maker-scaffold22165-snap-gene-0.2, g71, g46662, g76839, g75065, augustus_masked-scaffold10431-abinit-gene-0.3, g63951, maker-scaffold02792-snap-gene-0.20, maker-scaffold00683-snap-gene-0.43, g70964, g68384, g61827, g55916, snap_masked-scaffold08267-abinit-gene-0.5, g8128, g7305, g71249,
g60267, g21190, g40714, g34669, g35024, g71806, g77518, g10927, g77698, g71757, maker-scaffold22497-augustus-gene-0.3, g66607, g51862, maker-scaffold04855-augustus-gene-0.10, g24911, g37395, maker-scaffold00017-snap-gene-1.64, g58935, g70811, maker-scaffold19403-snap-gene-0.8, g70969, g78333, g51762, maker-scaffold07876-augustus-gene-0.11, augustus_masked-scaffold02498-abinit-gene-0.2,
g36199, g41824, g2921, g44878, g41553, augustus_masked-scaffold11050-abinit-gene-0.0, maker-scaffold07630-augustus-gene-0.9, g41877, g78027, g43664, g18043, maker-scaffold02930-augustus-gene-0.11, maker-scaffold03068-augustus-gene-0.12, g38416, g47061, g42831, g52124, g59968, maker-scaffold07175-augustus-gene-0.11, g35313, g13115, g74692, augustus_masked-scaffold04776-abinit-gene-0.0, g24000, g47445,
g55772, g48588, g39915, g1056, g61942, g4955, g4860, maker-scaffold00567-augustus-gene-0.49, augustus_masked-scaffold04270-abinit-gene-0.4, g11091, maker-scaffold00983-snap-gene-0.44, g67712, maker-scaffold07442-augustus-gene-0.15, g64320, augustus_masked-scaffold00082-abinit-gene-1.1, maker-scaffold03688-snap-gene-0.20, g56777, g24072, maker-scaffold03375-augustus-gene-0.14, g52624, g39673, g42762, g31689, g24791, g17280,
g44670, g68411, g66525, g53262, g77622, g80223, g8180, g78213, g2358, g13360, g11413, g37716, g55063, g998, g72195, snap_masked-scaffold34579-abinit-gene-0.3, g4175, g52917, g60110, g38353, g39032, g60769, g52675, g38175, g64507,
maker-scaffold18051-snap-gene-0.4, snap_masked-scaffold11361-abinit-gene-0.0, augustus_masked-scaffold01916-abinit-gene-0.2, g1977, g52173, g13758, augustus_masked-scaffold20563-abinit-gene-0.0, augustus_masked-scaffold20938-abinit-gene-0.2, augustus_masked-scaffold00917-abinit-gene-0.11, g66765, g51060, maker-scaffold00192-snap-gene-1.42, g2577, g27511, g65622, g67402, g16239, g49225, g17567, g73748, g14330, g25462, augustus_masked-scaffold03035-abinit-gene-0.7, g48313, g39173,
g41404, g798, maker-scaffold34526-augustus-gene-0.4, g13827, g65217, g40159, augustus_masked-scaffold05793-abinit-gene-0.4, g53914, g69885, g8683, g25431, maker-scaffold05216-augustus-gene-0.13, g74611, g56568, g71415, g43662, g64182, g60850, augustus_masked-scaffold03819-abinit-gene-0.4, g19247, g15199, g60583, g38355, g9404, g21609,
g8185, g34441, g13490, g19208, g70134, g64832, g72791, g75266, maker-scaffold07721-augustus-gene-0.10, g39561, g5981, maker-scaffold07975-augustus-gene-0.14, g25548, g80070, g7918, snap_masked-scaffold00839-abinit-gene-0.32, g5936, g28811, g22855, g15036, maker-scaffold00295-snap-gene-1.9, g36703, g62410, g77830, maker-scaffold03548-snap-gene-0.21,
g44880, g8279, g27613, g36185, maker-scaffold12242-snap-gene-0.7, g16173, g48257, g8386, g66002, g41018, g49623, g11525, g37993, g77537, g32944, g60233, g71407, g26536, g22153, g9352, g10542, g51720, g12899, g74065, g14200,
g37369, g43097, g48398, g48310, g27723, maker-scaffold06888-augustus-gene-0.10, g78487, g68175, maker-scaffold10426-augustus-gene-0.7, maker-scaffold02654-snap-gene-0.44, g27784, snap_masked-scaffold12019-abinit-gene-0.1, maker-scaffold01207-augustus-gene-0.37, g74774, g12600, g1008, g16460, g15898, g73244, g45852, g42038, maker-scaffold00881-augustus-gene-0.32, g21897, maker-scaffold01230-snap-gene-0.24, g28871,
g16916, g8335, g69895, g2550, g43740, g36140, g31991, g69863, g65541, g12774, g69799, augustus_masked-scaffold01091-abinit-gene-0.5, g72678, g76834, maker-scaffold00213-snap-gene-1.25, g12591, g60146, maker-scaffold01554-snap-gene-0.88, g64259, g58010, g7524, g13804, g4988, augustus_masked-scaffold01118-abinit-gene-0.8, augustus_masked-scaffold06509-abinit-gene-0.3,
g26025, g8652, g74721, g75015, augustus_masked-scaffold18133-abinit-gene-0.1
